Organism: Paramesorhizobium deserti. Proteins placed by automatic annotation (unreviewed entries).

Sub-pathway: XMP from IMP
Step 1 of 1: IMP dehydrogenase (EC 1.1.1.205). Genes: guaB (ATN84_01625, A0A135HZ77)
  IMP + NAD(+) + H2O = XMP + NADH + H(+) [RHEA:11708]

Pathway: XMP biosynthesis via de novo pathway (purine metabolism) in Paramesorhizobium deserti.
